Aeromonas_bestiarum_S12_bc12_testmultiplegenomes (TheMEMOLab/SalmonMicrobialGenomeAtlas_SMGA): Phenylalanine, tyrosine and tryptophan biosynthesis
Organism: Aeromonas bestiarum
19 reactions and 18 genes.
The model file names no subsystems; reactions are grouped by the subsystem or pathway that their identifiers have in BiGG, VMH, KEGG or MetaCyc, so a group may be only a fragment of its pathway.

- NAD+ + L-Arogenate → CO2 + NADH + L-Tyrosine in the cytosol. L arogenate NAD plus oxidoreductase (EC 1.3.1.43, 1.3.1.79), encoded by Aeromonas_bestiarum_S12_bc12__testmultiplegenomes.RAST.CDS.2670.
- H2O + Phosphoenolpyruvate + D-Erythrose 4-phosphate → Phosphate + 2-Dehydro-3-deoxy-D-arabino-heptonate 7-phosphate in the cytosol. Phosphoenolpyruvate D erythrose 4 phosphate C 1 carboxyvinyltransferase phosphate hydrolysing 2 carboxy 2 oxoethyl forming (EC 2.5.1.54, 4.1.2.15), encoded by Aeromonas_bestiarum_S12_bc12__testmultiplegenomes.RAST.CDS.1267 or Aeromonas_bestiarum_S12_bc12__testmultiplegenomes.RAST.CDS.1582 or Aeromonas_bestiarum_S12_bc12__testmultiplegenomes.RAST.CDS.2395 or Aeromonas_bestiarum_S12_bc12__testmultiplegenomes.RAST.CDS.2671.
- 2-Dehydro-3-deoxy-D-arabino-heptonate 7-phosphate → Phosphate + 3-Dehydroquinate in the cytosol. 2 Dehydro 3 deoxy D arabino heptonate 7 phosphate phosphate lyase cyclyzing (EC 4.2.3.4), encoded by Aeromonas_bestiarum_S12_bc12__testmultiplegenomes.RAST.CDS.1069.
- 3-Dehydroquinate → H2O + 3-Dehydroshikimate in the cytosol. 3 Dehydroquinate hydro lyase (EC 4.2.1.10), encoded by Aeromonas_bestiarum_S12_bc12__testmultiplegenomes.RAST.CDS.916.
- NADP+ + Shikimate ⇌ H+ + NADPH + 3-Dehydroshikimate in the cytosol. Shikimate NADP plus 3 oxidoreductase (EC 1.1.1.25, 1.1.1.282), encoded by Aeromonas_bestiarum_S12_bc12__testmultiplegenomes.RAST.CDS.4243.
- ATP + Shikimate → H+ + ADP + Shikimate 5-phosphate in the cytosol. ATP shikimate 3 phosphotransferase (EC 2.7.1.71), encoded by Aeromonas_bestiarum_S12_bc12__testmultiplegenomes.RAST.CDS.1068.
- Phosphoenolpyruvate + Shikimate 5-phosphate ⇌ Phosphate + 5-O-(1-Carboxyvinyl)-3-phosphoshikimate in the cytosol. Phosphoenolpyruvate 3 phosphoshikimate 5 O 1 carboxyvinyl transferase (EC 2.5.1.19), encoded by Aeromonas_bestiarum_S12_bc12__testmultiplegenomes.RAST.CDS.2670 or Aeromonas_bestiarum_S12_bc12__testmultiplegenomes.RAST.CDS.2396.
- 5-O-(1-Carboxyvinyl)-3-phosphoshikimate → Phosphate + Chorismate in the cytosol. 5 O 1 Carboxyvinyl 3 phosphoshikimate phosphate lyase chorismate forming (EC 4.2.3.5), encoded by Aeromonas_bestiarum_S12_bc12__testmultiplegenomes.RAST.CDS.2046.
- Ammonium + Chorismate → H2O + H+ + Pyruvate + Anthranilate in the cytosol. chorismate pyruvate lyase amino accepting anthranilate forming (EC 4.1.3.27), encoded by Aeromonas_bestiarum_S12_bc12__testmultiplegenomes.RAST.CDS.1337 and Aeromonas_bestiarum_S12_bc12__testmultiplegenomes.RAST.CDS.1338.
- 5-Phospho-alpha-D-ribose 1-diphosphate + Anthranilate → H+ + Diphosphate + N-(5-Phospho-D-ribosyl)anthranilate in the cytosol. N 5 Phospho D ribosylanthranilate pyrophosphate phosphoribosyl transferase (EC 2.4.2.18), encoded by Aeromonas_bestiarum_S12_bc12__testmultiplegenomes.RAST.CDS.1336.
- N-(5-Phospho-D-ribosyl)anthranilate ⇌ 1-(2-Carboxyphenylamino)-1-deoxy-D-ribulose 5-phosphate in the cytosol. N 5 Phospho beta D ribosylanthranilate ketol isomerase (EC 5.3.1.24), encoded by Aeromonas_bestiarum_S12_bc12__testmultiplegenomes.RAST.CDS.1335.
- H+ + 1-(2-Carboxyphenylamino)-1-deoxy-D-ribulose 5-phosphate → H2O + CO2 + C'-(3-Indolyl)-glycerol 3-phosphate in the cytosol. 1 2 Carboxyphenylamino 1 deoxy D ribulose 5 phosphate carboxy lyasecyclizing (EC 4.1.1.48), encoded by Aeromonas_bestiarum_S12_bc12__testmultiplegenomes.RAST.CDS.1335.
- C'-(3-Indolyl)-glycerol 3-phosphate ⇌ Indole + Glyceraldehyde 3-phosphate in the cytosol. 1S 2R 1 C indol 3 ylglycerol 3 phosphate D glyceraldehyde 3 phosphate lyase (EC 4.1.2.8, 4.2.1.20), encoded by Aeromonas_bestiarum_S12_bc12__testmultiplegenomes.RAST.CDS.1333 and Aeromonas_bestiarum_S12_bc12__testmultiplegenomes.RAST.CDS.1334.
- L-Serine + Indole → H2O + L-Tryptophan in the cytosol. L serine hydro lyase adding indole L tryptophan forming (EC 4.2.1.122, 4.2.1.20), encoded by Aeromonas_bestiarum_S12_bc12__testmultiplegenomes.RAST.CDS.1333 and Aeromonas_bestiarum_S12_bc12__testmultiplegenomes.RAST.CDS.1334.
- L-Glutamine + Chorismate → H+ + Pyruvate + L-Glutamate + Anthranilate in the cytosol. Chorismate pyruvate lyase amino accepting (EC 4.1.3.27), encoded by Aeromonas_bestiarum_S12_bc12__testmultiplegenomes.RAST.CDS.1338 and Aeromonas_bestiarum_S12_bc12__testmultiplegenomes.RAST.CDS.1337.
- Chorismate → Prephenate in the cytosol. Chorismate pyruvatemutase (EC 5.4.99.5), encoded by (Aeromonas_bestiarum_S12_bc12__testmultiplegenomes.RAST.CDS.3336 or Aeromonas_bestiarum_S12_bc12__testmultiplegenomes.RAST.CDS.2670) or Aeromonas_bestiarum_S12_bc12__testmultiplegenomes.RAST.CDS.3336.
- H+ + Prephenate → H2O + CO2 + Phenylpyruvate in the cytosol. prephenate hydro lyase decarboxylating phenylpyruvate forming (EC 4.2.1.51, 4.2.1.91), encoded by (Aeromonas_bestiarum_S12_bc12__testmultiplegenomes.RAST.CDS.2670 or Aeromonas_bestiarum_S12_bc12__testmultiplegenomes.RAST.CDS.3336) or Aeromonas_bestiarum_S12_bc12__testmultiplegenomes.RAST.CDS.3336.
- NAD+ + Prephenate → CO2 + NADH + 3-(4-Hydroxyphenyl)pyruvate in the cytosol. Prephenate NAD plus oxidoreductasedecarboxylating (EC 1.3.1.12), encoded by Aeromonas_bestiarum_S12_bc12__testmultiplegenomes.RAST.CDS.2670 or Aeromonas_bestiarum_S12_bc12__testmultiplegenomes.RAST.CDS.2396.
- NADP+ + Prephenate → CO2 + NADPH + 3-(4-Hydroxyphenyl)pyruvate in the cytosol. Prephenate NADP plus oxidoreductasedecarboxylating (EC 1.3.1.13), encoded by Aeromonas_bestiarum_S12_bc12__testmultiplegenomes.RAST.CDS.2670.

Genes: Aeromonas_bestiarum_S12_bc12__testmultiplegenomes.RAST.CDS.1333, Aeromonas_bestiarum_S12_bc12__testmultiplegenomes.RAST.CDS.1334, Aeromonas_bestiarum_S12_bc12__testmultiplegenomes.RAST.CDS.2670, Aeromonas_bestiarum_S12_bc12__testmultiplegenomes.RAST.CDS.1337, Aeromonas_bestiarum_S12_bc12__testmultiplegenomes.RAST.CDS.1338, Aeromonas_bestiarum_S12_bc12__testmultiplegenomes.RAST.CDS.1336, Aeromonas_bestiarum_S12_bc12__testmultiplegenomes.RAST.CDS.3336, Aeromonas_bestiarum_S12_bc12__testmultiplegenomes.RAST.CDS.2046, Aeromonas_bestiarum_S12_bc12__testmultiplegenomes.RAST.CDS.2396, Aeromonas_bestiarum_S12_bc12__testmultiplegenomes.RAST.CDS.1267, Aeromonas_bestiarum_S12_bc12__testmultiplegenomes.RAST.CDS.1582, Aeromonas_bestiarum_S12_bc12__testmultiplegenomes.RAST.CDS.2395, Aeromonas_bestiarum_S12_bc12__testmultiplegenomes.RAST.CDS.2671, Aeromonas_bestiarum_S12_bc12__testmultiplegenomes.RAST.CDS.1068, Aeromonas_bestiarum_S12_bc12__testmultiplegenomes.RAST.CDS.4243, Aeromonas_bestiarum_S12_bc12__testmultiplegenomes.RAST.CDS.1069, Aeromonas_bestiarum_S12_bc12__testmultiplegenomes.RAST.CDS.916, Aeromonas_bestiarum_S12_bc12__testmultiplegenomes.RAST.CDS.1335